One subsystem of Path2Models BMID000000141332, a genome-scale metabolic model of Sulfurihydrogenibium sp. (strain YO3AOP1): 4 reactions and 3 genes.
The model assigns no subsystems; reactions are grouped by the KEGG pathway of their KEGG reaction, so a group may be only a fragment of its pathway. Arrows are two-way because the pipeline did not curate directions.

1. L-methionine:2-oxo-acid aminotransferase, EC 2.6.1.-, 2.6.1.88
   4-methylthio-2-oxobutanoate + an L-amino acid <-> a 2-oxocarboxylate + L-methionine zwitterion  (intracellular)
   Genes: MetaCyc_GI6I_411_MONOMER

2. L-Valine:2-oxoglutarate aminotransferase, EC 2.6.1.42, 2.6.1.6
   3-methyl-2-oxobutanoate + L-glutamate <-> L-valine zwitterion + 2-oxoglutarate  (intracellular)
   Genes: SYO3AOP1_1228 or MetaCyc_GI6I_1275_MONOMER

3. L-Isoleucine:2-oxoglutarate aminotransferase, EC 2.6.1.42, 2.6.1.67
   2-oxoglutarate + L-isoleucine zwitterion <-> (S)-3-methyl-2-oxovalerate + L-glutamate  (intracellular)
   Genes: SYO3AOP1_1228 or MetaCyc_GI6I_1275_MONOMER

4. L-Leucine:2-oxoglutarate aminotransferase, EC 2.6.1.42, 2.6.1.6, 2.6.1.67
   4-methyl-2-oxopentanoate + L-glutamate <-> L-leucine zwitterion + 2-oxoglutarate  (intracellular)
   Genes: SYO3AOP1_1228 or MetaCyc_GI6I_1275_MONOMER

Subsystem: Glucosinolate biosynthesis